A KEGG organism pathway
Organism: Amphiprion ocellaris (clown anemonefish) (Eukaryotes > Animals > Fishes > other Teleostei)
Derived from the reference map by orthology, which does not show that the pathway is active here.

Reaction sequence 1
(1) Propanoyl-CoA => (S)-Methylmalonyl-CoA. ATP + Propanoyl-CoA + HCO3- <=> ADP + Orthophosphate + (S)-Methylmalonyl-CoA (R01859, EC 6.4.1.3). Catalysed by propionyl-CoA carboxylase alpha subunit: pcca (111586507); propionyl-CoA carboxylase beta subunit: pccb (111563442).
(2) (S)-Methylmalonyl-CoA => (R)-Methylmalonyl-CoA. (R)-Methylmalonyl-CoA <=> (S)-Methylmalonyl-CoA (R02765, EC 5.1.99.1). Catalysed by methylmalonyl-CoA/ethylmalonyl-CoA epimerase: mcee (111580056).
(3) (R)-Methylmalonyl-CoA <=> Succinyl-CoA (R00833, EC 5.4.99.2). Catalysed by methylmalonyl-CoA mutase: mmut (111573514).

Reaction sequence 2 (genes listed for only part of it)
(1) D-Ribulose 1,5-bisphosphate => 2-Phosphoglycolate + 3-Phospho-D-glycerate. Reaction R03140. No gene is listed for this step.
(2) 2-Phosphoglycolate => Glycolate. 2-Phosphoglycolate + H2O <=> Glycolate + Orthophosphate (R01334, EC 3.1.3.18). Catalysed by phosphoglycolate phosphatase: pgp (111588431).
(3) Glycolate + Oxygen <=> Glyoxylate + Hydrogen peroxide (R00475, EC 1.1.3.15). Catalysed by (S)-2-hydroxy-acid oxidase: hao2 (111570572), hao1 (111578286).
(4) Hydrogen peroxide => Oxygen. 2 Hydrogen peroxide <=> Oxygen + 2 H2O (R00009, EC 1.11.1.6). Catalysed by catalase: cat (111578837).
(5) From the product of step 3: Glyoxylate + L-Glutamate => 2-Oxoglutarate + Glycine. Glycine + 2-Oxoglutarate <=> Glyoxylate + L-Glutamate (R00372, EC 2.6.1.44). Catalysed by alanine-glyoxylate transaminase / (R)-3-amino-2-methylpropionate-pyruvate transaminase: agxt2 (111578671), 111587894; alanine-glyoxylate transaminase / serine-glyoxylate transaminase / serine-pyruvate transaminase: agxta (111565034), agxtb (111578809).
  Alternative to step 5: Glyoxylate => Glycine. L-Alanine + Glyoxylate <=> Pyruvate + Glycine (R00369, EC 2.6.1.44). Catalysed by alanine-glyoxylate transaminase / (R)-3-amino-2-methylpropionate-pyruvate transaminase: agxt2, 111587894; alanine-glyoxylate transaminase / serine-glyoxylate transaminase / serine-pyruvate transaminase: agxta, agxtb.
(6) Glycine => L-Serine. 5,10-Methylenetetrahydrofolate + Glycine + H2O <=> Tetrahydrofolate + L-Serine (R00945, EC 2.1.2.1). Catalysed by glycine hydroxymethyltransferase: shmt1 (111570318), shmt2 (111582037), 111585303.
(7) L-Serine + Glyoxylate <=> Hydroxypyruvate + Glycine (R00588, EC 2.6.1.45). Catalysed by alanine-glyoxylate transaminase / serine-glyoxylate transaminase / serine-pyruvate transaminase: agxta, agxtb.
(8) Hydroxypyruvate => D-Glycerate. D-Glycerate + NAD+ <=> Hydroxypyruvate + NADH + H+ (R01388, EC 1.1.1.81). Catalysed by glyoxylate/hydroxypyruvate reductase: grhprb (111567851), grhpra (111572164). Alternatively: D-Glycerate + NADP+ <=> Hydroxypyruvate + NADPH + H+ (R01392, EC 1.1.1.79, 1.1.1.81). Catalysed by glyoxylate/hydroxypyruvate reductase: grhprb, grhpra.
(9) D-Glycerate => 3-Phospho-D-glycerate. Reaction R01514. No gene is listed for this step.
(10) From the product of step 7: Glycine => Ammonia. Glycine + Tetrahydrofolate + NAD+ <=> 5,10-Methylenetetrahydrofolate + Ammonia + CO2 + NADH + H+ (R01221, EC 1.4.1.27). Catalysed by glycine cleavage system P protein (glycine dehydrogenase): gldc (111580398); dihydrolipoyl dehydrogenase: dldh (111567523); glycine cleavage system T protein (aminomethyltransferase): amt (111570010); glycine cleavage system H protein: gcshb (111571135), 111582522.

Reaction sequence 3 (genes listed for only part of it)
(1) Acetyl-CoA + Oxaloacetate <=> Citrate. Citrate + CoA <=> Acetyl-CoA + H2O + Oxaloacetate (R00351, EC 2.3.3.1). Catalysed by citrate synthase: cs (111581808).
(2) Citrate <=> cis-Aconitate. Citrate <=> cis-Aconitate + H2O (R01325, EC 4.2.1.3). Catalysed by aconitate hydratase: 111570322, aco2 (111574399), aco1 (111581171).
(3) cis-Aconitate <=> Isocitrate. Isocitrate <=> cis-Aconitate + H2O (R01900, EC 4.2.1.3). Catalysed by aconitate hydratase: 111570322, aco2, aco1.
(4) Isocitrate => Glyoxylate. Reaction R00479. No gene is listed for this step.
(5) Acetyl-CoA + Glyoxylate => (S)-Malate. Reaction R00472 or R00473 then R10612. No gene is listed for this step.
(6) (S)-Malate <=> Oxaloacetate. (S)-Malate + NAD+ <=> Oxaloacetate + NADH + H+ (R00342, EC 1.1.1.37). Catalysed by malate dehydrogenase: 111583457, mdh1ab (111585118); malate dehydrogenase: mdh2 (111562480).

Further reactions
  Acetyl-CoA => Acetoacetyl-CoA. 2 Acetyl-CoA <=> CoA + Acetoacetyl-CoA (R00238, EC 2.3.1.9). Catalysed by acetyl-CoA C-acetyltransferase: acat2 (111574222), acat1 (111583607).
  (2S)-Ethylmalonyl-CoA <=> (2R)-Ethylmalonyl-CoA (R09979, EC 5.1.99.1). Catalysed by methylmalonyl-CoA/ethylmalonyl-CoA epimerase: mcee.
  Glycolate <=> Glyoxylate. Glycolate + NADP+ <=> Glyoxylate + NADPH + H+ (R00465, EC 1.1.1.79). Catalysed by glyoxylate/hydroxypyruvate reductase: grhprb, grhpra.
  L-Glutamate => L-Glutamine. ATP + L-Glutamate + Ammonia <=> ADP + Orthophosphate + L-Glutamine (R00253, EC 6.3.1.2). Catalysed by glutamine synthetase: 111570141, 111571551, glulb (111579947).
  Hydroxypyruvate <=> 2-Hydroxy-3-oxopropanoate (R01394, EC 5.3.1.22). Catalysed by hydroxypyruvate isomerase: hyi (111588676).
  D-Glycerate => 2-Phospho-D-glycerate. D-Glycerate + ATP <=> 2-Phospho-D-glycerate + ADP (R08572, EC 2.7.1.165). Catalysed by glycerate 2-kinase: glyctk (111585432).
  Acetate => Acetyl-CoA. ATP + Acetate + CoA <=> AMP + Diphosphate + Acetyl-CoA (R00235, EC 6.2.1.1). Catalysed by acetyl-CoA synthetase: 111566658, acss2l (111570821), acss1 (111578734), acss2 (111584420).
  4-Hydroxy-2-oxoglutarate <=> Pyruvate + Glyoxylate (R00470, EC 4.1.3.16). Catalysed by 4-hydroxy-2-oxoglutarate aldolase: hoga1 (111580411).
  N-Formylderivatives => Formate. L-Formylkynurenine + H2O <=> Formate + L-Kynurenine (R01959, EC 3.5.1.9). Catalysed by arylformamidase: afmid (111581970).

This pathway is Glyoxylate and dicarboxylate metabolism - Amphiprion ocellaris (clown anemonefish).
KEGG pathway aoce00630
Class: Metabolism > Carbohydrate metabolism

Modules complete in this genome
  Propanoyl-CoA metabolism, propanoyl-CoA => succinyl-CoA (M00741)
  Glycine cleavage system (M00621)
